Unassigned in Eggerthella lenta 16A
Subsystem of AGORA2 Eggerthella lenta 16A, a genome-scale metabolic model of Eggerthella lenta 16A, version 2.01. It holds 5 reactions and 8 genes.

- ATP + H+ + Propionate => Propinol adenylate + Diphosphate in the cytosol. Propanoate:CoA ligase (AMP-forming) irreversible, encoded by Eggerthella_lenta_16A.CDS.1480_CDS or Eggerthella_lenta_16A.CDS.2996_CDS or Eggerthella_lenta_16A.CDS.1480 or Eggerthella_lenta_16A.CDS.2996.
- Propinol adenylate + CoA <=> AMP + H+ + Propanoyl-CoA in the cytosol. Propinol Adenylate:Coa Ligase (AMP-Forming) Ec:6.2.1.17 Ec:6.2.1.1, encoded by Eggerthella_lenta_16A.CDS.2996_CDS or Eggerthella_lenta_16A.CDS.1480_CDS or Eggerthella_lenta_16A.CDS.1480 or Eggerthella_lenta_16A.CDS.2996.
- ATP + D-glycerate => 3-Phospho-D-glycerate + ADP + H+ in the cytosol. ATP:(R)-Glycerate 3-Phosphotransferase Ec:2.7.1.31, encoded by Eggerthella_lenta_16A.CDS.1155_CDS or Eggerthella_lenta_16A.CDS.1155.
- Isocitrate + NADP+ <=> oxalatosuccinate(3-) + H+ + NADPH in the cytosol. Isocitrate:NADP+ Oxidoreductase (Decarboxylating) Ec:1.1.1.42, encoded by Eggerthella_lenta_16A.CDS.328_CDS or Eggerthella_lenta_16A.CDS.328.
- oxalatosuccinate(3-) + H+ => 2-Oxoglutarate + CO2 in the cytosol. Oxalosuccinate:NADP+ Oxidoreductase (Decarboxylating) Ec:1.1.1.42, encoded by Eggerthella_lenta_16A.CDS.328 or Eggerthella_lenta_16A.CDS.328_CDS.